Base excision repair - Aster yellows witches'-broom phytoplasma AYWB
KEGG pathway ayw03410
Organism: Aster yellows witches'-broom phytoplasma AYWB (Prokaryotes > Bacteria > Mycoplasmatota > Phytoplasma)
Genes are placed on KEGG's reference pathway by orthology. The organism may not use every step.
Class: Genetic Information Processing > Replication and repair

Genes:
- nfo (AYWB_317): deoxyribonuclease IV [K01151; EC 3.1.21.2]
- lig (AYWB_321): DNA ligase (NAD+) [K01972; EC 6.5.1.2]
- ung (AYWB_556): uracil-DNA glycosylase [K03648; EC 3.2.2.27]
- nei (AYWB_067): formamidopyrimidine-DNA glycosylase [K10563; EC 3.2.2.23, 4.2.99.18]
